Organism: Brevibacillus fluminis. Proteins placed by automatic annotation (unreviewed entries).

Member: cytochrome-c oxidase (EC 7.1.1.9). Genes: ctaD (EDM56_18340, A0A3M8DFI6)
  4 Fe(II)-[cytochrome c] + O2 + 8 H(+)(in) = 4 Fe(III)-[cytochrome c] + 2 H2O + 4 H(+)(out) [RHEA:11436]

Pathway: oxidative phosphorylation (energy metabolism) in Brevibacillus fluminis.
